One subsystem of 293424.4 (emmamglass/bacterialvaginosis_interactions), a genome-scale metabolic model of uncultured Gardnerella sp.: 5 reactions and 5 genes.
The model file names no subsystems; reactions are grouped by the subsystem or pathway that their identifiers have in BiGG, VMH, KEGG or MetaCyc, so a group may be only a fragment of its pathway.
Gene identifiers with a prefix, such as gvh:HMPREF9231_0240, appear to be sequence matches in KEGG and can belong to other species.

- 3,4-Dihydroxymandelaldehyde + NADH + H+ <-> 3,4-Dihydroxyphenylethyleneglycol + NAD in the cytosol. 3,4-Dihydroxyphenylglycolaldehyde Reductase (EC 1.1.1.1), encoded by gvh:HMPREF9231_0240 or gvg:HMPREF0421_20841.
- L-Dopa + O2 -> 4-(L-Alanin-3-yl)-2-hydroxy-cis,cis-muconate 6-semialdehyde + H+ in the cytosol. 3,4-Dihydroxy-L-Phenylalanine:Oxygen 4,5-Oxidoreductase (Recyclizing) (EC 1.13.11.-, 1.13.11.29), encoded by mtv:RVBD_0781.
- 5-Carboxy-2-oxohept-3-enedioate + H+ -> 2-Hydroxyhepta-2,4-dienedioate + CO2 in the cytosol. 5-Oxopent-3-ene-1,2,5-tricarboxylate carboxy-lyase (EC 4.1.1.68), encoded by aad:TC41_0457.
- 2-Oxohept-3-enedioate <-> 2-Hydroxyhepta-2,4-dienedioate in the cytosol. rxn02885 (EC 5.3.2.M1, 5.3.3.-), encoded by aad:TC41_0457.
- p-hydroxyphenylpyruvate -> 4-Hydroxy-enol-phenylpyruvate in the cytosol. 3-(4-Hydroxyphenyl)pyruvate keto-enol-isomerase (EC 5.3.2.1), encoded by sye:Syncc9902_1470.

Genes: gvh:HMPREF9231_0240, gvg:HMPREF0421_20841, mtv:RVBD_0781, aad:TC41_0457, sye:Syncc9902_1470

Subsystem: Tyrosine metabolism